A KEGG organism pathway
Organism: Cytobacillus dafuensis (Prokaryotes > Bacteria > Bacilli > Cytobacillus)
Genes are placed on KEGG's reference pathway by orthology. The organism may not use every step.
Only part of this genome's gene assignments is listed here.

Reaction sequence 1 (genes listed for only part of it)
1) Phosphoenolpyruvate + D-Erythrose 4-phosphate => 2-Dehydro-3-deoxy-D-arabino-heptonate 7-phosphate. Phosphoenolpyruvate + D-Erythrose 4-phosphate + H2O <=> 2-Dehydro-3-deoxy-D-arabino-heptonate 7-phosphate + Orthophosphate (R01826, EC 2.5.1.54). Catalysed by 3-deoxy-7-phosphoheptulonate synthase / chorismate mutase: aroF (FSZ17_17780).
2) 2-Dehydro-3-deoxy-D-arabino-heptonate 7-phosphate => 3-Dehydroquinate. Reaction R03083.
3) 3-Dehydroquinate <=> 3-Dehydroshikimate. 3-Dehydroquinate <=> 3-Dehydroshikimate + H2O (R03084, EC 4.2.1.10). Catalysed by 3-dehydroquinate dehydratase I: FSZ17_16765.
4) 3-Dehydroshikimate <=> Shikimate. Shikimate + NADP+ <=> 3-Dehydroshikimate + NADPH + H+ (R02413, EC 1.1.1.25). Catalysed by shikimate dehydrogenase: aroE (FSZ17_16455).
5) Shikimate => Shikimate 3-phosphate. Reaction R02412.
6) Shikimate 3-phosphate <=> 5-O-(1-Carboxyvinyl)-3-phosphoshikimate. Phosphoenolpyruvate + Shikimate 3-phosphate <=> Orthophosphate + 5-O-(1-Carboxyvinyl)-3-phosphoshikimate (R03460, EC 2.5.1.19). Catalysed by 3-phosphoshikimate 1-carboxyvinyltransferase: aroA (FSZ17_14920).
7) 5-O-(1-Carboxyvinyl)-3-phosphoshikimate => Chorismate. 5-O-(1-Carboxyvinyl)-3-phosphoshikimate <=> Chorismate + Orthophosphate (R01714, EC 4.2.3.5). Catalysed by chorismate synthase: aroC (FSZ17_14945).

Reaction sequence 2 (genes listed for only part of it)
1) Chorismate => Anthranilate. Chorismate + Ammonia <=> Anthranilate + Pyruvate + H2O (R00985, EC 4.1.3.27). Catalysed by anthranilate synthase component I: trpE (FSZ17_13715); anthranilate synthase component II: FSZ17_13710. Alternatively: Chorismate + L-Glutamine <=> Anthranilate + Pyruvate + L-Glutamate (R00986, EC 4.1.3.27). Catalysed by anthranilate synthase component I: trpE; anthranilate synthase component II: FSZ17_13710.
2) Anthranilate <=> N-(5-Phospho-D-ribosyl)anthranilate. N-(5-Phospho-D-ribosyl)anthranilate + Diphosphate <=> Anthranilate + 5-Phospho-alpha-D-ribose 1-diphosphate (R01073, EC 2.4.2.18). Catalysed by anthranilate phosphoribosyltransferase: trpD (FSZ17_13705).
3) N-(5-Phospho-D-ribosyl)anthranilate <=> 1-(2-Carboxyphenylamino)-1-deoxy-D-ribulose 5-phosphate. Reaction R03509.
4) 1-(2-Carboxyphenylamino)-1-deoxy-D-ribulose 5-phosphate <=> Indoleglycerol phosphate. 1-(2-Carboxyphenylamino)-1-deoxy-D-ribulose 5-phosphate <=> Indoleglycerol phosphate + CO2 + H2O (R03508, EC 4.1.1.48). Catalysed by indole-3-glycerol phosphate synthase: trpC (FSZ17_13700).
5) Indoleglycerol phosphate <=> L-Tryptophan. L-Serine + Indoleglycerol phosphate <=> L-Tryptophan + D-Glyceraldehyde 3-phosphate + H2O (R02722, EC 4.2.1.20). Catalysed by tryptophan synthase beta chain: trpB (FSZ17_13690).

Reaction sequence 3
1) Chorismate <=> Prephenate (R01715, EC 5.4.99.5). Catalysed by chorismate mutase: aroH (FSZ17_14935); 3-deoxy-7-phosphoheptulonate synthase / chorismate mutase: aroF.
2) Prephenate => Phenylpyruvate. Prephenate <=> Phenylpyruvate + H2O + CO2 (R01373, EC 4.2.1.51). Catalysed by prephenate dehydratase: pheA (FSZ17_16805).
3) Phenylpyruvate <=> L-Phenylalanine. L-Phenylalanine + 2-Oxoglutarate <=> Phenylpyruvate + L-Glutamate (R00694, EC 2.6.1.1). Catalysed by aspartate aminotransferase: FSZ17_14795.

Further reactions
  3-(4-Hydroxyphenyl)pyruvate <=> L-Tyrosine. L-Tyrosine + 2-Oxoglutarate <=> 3-(4-Hydroxyphenyl)pyruvate + L-Glutamate (R00734, EC 2.6.1.1). Catalysed by aspartate aminotransferase: FSZ17_14795.
  L-Arogenate => L-Phenylalanine. L-Arogenate <=> L-Phenylalanine + H2O + CO2 (R00691, EC 4.2.1.51). Catalysed by prephenate dehydratase: pheA.
  Indoleglycerol phosphate <=> Indole. Indoleglycerol phosphate <=> Indole + D-Glyceraldehyde 3-phosphate (R02340, EC 4.2.1.20). Catalysed by tryptophan synthase beta chain: trpB.
  Indole => L-Tryptophan. L-Serine + Indole <=> L-Tryptophan + H2O (R00674, EC 4.2.1.20). Catalysed by tryptophan synthase beta chain: trpB.
  L-Phenylalanine <=> Phenylpyruvate. L-Phenylalanine + H2O + NAD+ <=> Phenylpyruvate + Ammonia + NADH + H+ (R00688, EC 1.4.1.20). Catalysed by phenylalanine dehydrogenase: FSZ17_10715.
  3-(4-Hydroxyphenyl)pyruvate <=> L-Tyrosine. L-Tyrosine + H2O + NAD+ <=> 3-(4-Hydroxyphenyl)pyruvate + Ammonia + NADH + H+ (R09830, EC 1.4.1.20). Catalysed by phenylalanine dehydrogenase: FSZ17_10715.

Name of this pathway: Phenylalanine, tyrosine and tryptophan biosynthesis - Cytobacillus dafuensis
KEGG pathway bda00400
Class: Metabolism > Amino acid metabolism

Modules complete in this genome
  Shikimate pathway, phosphoenolpyruvate + erythrose-4P => chorismate (M00022)
  Tryptophan biosynthesis, chorismate => tryptophan (M00023)
